# Pentose phosphate pathway - Streptococcus milleri
KEGG pathway smie00030
Organism: Streptococcus milleri (Prokaryotes > Bacteria > Bacilli > Streptococcus)
Projected from a reference pathway through KEGG orthologs, so not all of it need apply to this organism.
Class: Metabolism > Carbohydrate metabolism

Pentose phosphate pathway, oxidative phase, glucose-6P => ribulose-5P (module M00006, complete in this genome)
(1) beta-D-Glucose 6-phosphate => D-Glucono-1,5-lactone 6-phosphate. beta-D-Glucose 6-phosphate + NADP+ <=> D-Glucono-1,5-lactone 6-phosphate + NADPH + H+ (R02736, EC 1.1.1.363, 1.1.1.49). Catalysed by glucose-6-phosphate 1-dehydrogenase: zwf (NCTC11169_00658). Alternatively: beta-D-Glucose 6-phosphate + NAD+ <=> D-Glucono-1,5-lactone 6-phosphate + NADH + H+ (R10907, EC 1.1.1.363). Catalysed by glucose-6-phosphate 1-dehydrogenase: zwf.
(2) D-Glucono-1,5-lactone 6-phosphate => 6-Phospho-D-gluconate. D-Glucono-1,5-lactone 6-phosphate + H2O <=> 6-Phospho-D-gluconate (R02035, EC 3.1.1.31). Catalysed by 6-phosphogluconolactonase: NCTC11169_00568.
(3) 6-Phospho-D-gluconate => D-Ribulose 5-phosphate. 6-Phospho-D-gluconate + NADP+ <=> D-Ribulose 5-phosphate + CO2 + NADPH + H+ (R01528, EC 1.1.1.44). Catalysed by 6-phosphogluconate dehydrogenase: cbpJ (NCTC11169_01390). Alternatively: 6-Phospho-D-gluconate + NAD+ <=> D-Ribulose 5-phosphate + CO2 + NADH + H+ (R10221, EC 1.1.1.343). Catalysed by 6-phosphogluconate dehydrogenase: cbpJ.

Pentose phosphate pathway (Pentose phosphate cycle) (module M00004, partly present)
(1) beta-D-Glucose 6-phosphate => D-Glucono-1,5-lactone 6-phosphate. Reaction R02736 (zwf), as in step 1 of module M00006. Alternatively: Reaction R10907 (zwf), as in step 1 of module M00006.
(2) D-Glucono-1,5-lactone 6-phosphate => 6-Phospho-D-gluconate. Reaction R02035 (NCTC11169_00568), as in step 2 of module M00006.
(3) 6-Phospho-D-gluconate => D-Ribulose 5-phosphate. Reaction R01528 (cbpJ), as in step 3 of module M00006. Alternatively: Reaction R10221 (cbpJ), as in step 3 of module M00006.
(4) D-Ribulose 5-phosphate <=> D-Xylulose 5-phosphate (R01529, EC 5.1.3.1). Catalysed by ribulose-phosphate 3-epimerase: rpe (NCTC11169_01699).
(5) From the product of step 3: D-Ribulose 5-phosphate <=> D-Ribose 5-phosphate. D-Ribose 5-phosphate <=> D-Ribulose 5-phosphate (R01056, EC 5.3.1.6). Catalysed by ribose 5-phosphate isomerase A: rpiA (NCTC11169_01171).
(6) D-Ribose 5-phosphate + D-Xylulose 5-phosphate <=> Sedoheptulose 7-phosphate + D-Glyceraldehyde 3-phosphate. Sedoheptulose 7-phosphate + D-Glyceraldehyde 3-phosphate <=> D-Ribose 5-phosphate + D-Xylulose 5-phosphate (R01641, EC 2.2.1.1). Catalysed by transketolase: tkt (NCTC11169_00205).
(7) Sedoheptulose 7-phosphate + D-Glyceraldehyde 3-phosphate <=> D-Erythrose 4-phosphate + D-Fructose 6-phosphate. Reaction R08575. No gene is listed for this step.
(8) D-Erythrose 4-phosphate + D-Xylulose 5-phosphate <=> D-Fructose 6-phosphate + D-Glyceraldehyde 3-phosphate. D-Fructose 6-phosphate + D-Glyceraldehyde 3-phosphate <=> D-Erythrose 4-phosphate + D-Xylulose 5-phosphate (R01067, EC 2.2.1.1). Catalysed by transketolase: tkt.
(9) D-Fructose 6-phosphate <=> alpha-D-Glucose 6-phosphate. alpha-D-Glucose 6-phosphate <=> D-Fructose 6-phosphate (R13199, EC 5.3.1.9). Catalysed by glucose-6-phosphate isomerase: gpi (NCTC11169_01713).
(10) alpha-D-Glucose 6-phosphate <=> beta-D-Glucose 6-phosphate (R02739, EC 5.3.1.9). Catalysed by glucose-6-phosphate isomerase: gpi.

Formaldehyde assimilation, ribulose monophosphate pathway (module M00345, partly present)
(1) D-Ribulose 5-phosphate + Formaldehyde <=> D-arabino-Hex-3-ulose 6-phosphate. Reaction R05338. No gene is listed for this step.
(2) D-arabino-Hex-3-ulose 6-phosphate <=> D-Fructose 6-phosphate. Reaction R05339. No gene is listed for this step.
(3) D-Fructose 6-phosphate => D-Fructose 1,6-bisphosphate. ATP + D-Fructose 6-phosphate <=> ADP + D-Fructose 1,6-bisphosphate (R00756, EC 2.7.1.11). Catalysed by 6-phosphofructokinase 1: pfkA (NCTC11169_01054).
(4) D-Fructose 1,6-bisphosphate <=> D-Glyceraldehyde 3-phosphate. D-Fructose 1,6-bisphosphate <=> Glycerone phosphate + D-Glyceraldehyde 3-phosphate (R01068, EC 4.1.2.13). Catalysed by fructose-bisphosphate aldolase, class II: fbaA (NCTC11169_00318).

Further reactions
D-Ribose 5-phosphate <=> 5-Phospho-alpha-D-ribose 1-diphosphate. ATP + D-Ribose 5-phosphate <=> AMP + 5-Phospho-alpha-D-ribose 1-diphosphate (R01049, EC 2.7.6.1). Catalysed by ribose-phosphate pyrophosphokinase: prsA_1 (NCTC11169_00041), prs2 (NCTC11169_01023).
D-Fructose 1,6-bisphosphate => D-Fructose 6-phosphate. D-Fructose 1,6-bisphosphate + H2O <=> D-Fructose 6-phosphate + Orthophosphate (R00762, EC 3.1.3.11). Catalysed by fructose-1,6-bisphosphatase III: fbp (NCTC11169_00719).
alpha-D-Glucose 6-phosphate <=> beta-D-Fructose 6-phosphate (R02740, EC 5.3.1.9). Catalysed by glucose-6-phosphate isomerase: gpi.
alpha-D-Ribose 1-phosphate <=> D-Ribose 5-phosphate (R01057, EC 5.4.2.2). Catalysed by phosphoglucomutase: pgm (NCTC11169_01015), pgcA (NCTC11169_01091).
2-Deoxy-D-ribose 5-phosphate <=> D-Glyceraldehyde 3-phosphate. 2-Deoxy-D-ribose 5-phosphate <=> D-Glyceraldehyde 3-phosphate + Acetaldehyde (R01066, EC 4.1.2.4). Catalysed by deoxyribose-phosphate aldolase: deoC (NCTC11169_00959).

Modules complete in this genome
PRPP biosynthesis, ribose-5P => PRPP (M00005)
Pentose phosphate pathway, oxidative phase, glucose-6P => ribulose-5P (M00006)
